AMP biosynthesis via salvage pathway in Anopheles minimus

Class: Purine metabolism. Proteins placed by automatic annotation (unreviewed entries).

Sub-pathway: AMP from adenine
Step 1 of 1: adenine phosphoribosyltransferase (EC 2.4.2.7). Genes: AMIN011031 (A0A182WKV2)
  AMP + diphosphate = 5-phospho-alpha-D-ribose 1-diphosphate + adenine [RHEA:16609]

Sub-pathway: AMP from adenosine
Step 1 of 1: adenosine kinase (EC 2.7.1.20). Genes: AMIN006933 (A0A182W9A9), AMIN007218 (A0A182WA40)
  adenosine + ATP = AMP + ADP + H(+) [RHEA:20824]
